MapMan bin: Amino acid metabolism > biosynthesis > glutamate family > glutamate-derived amino acids
Species: Beta vulgaris
Database: MapMan bin assignment (PLAZA 5.0)
Identifier: 4.1.1.1
Parent bin: Amino acid metabolism > biosynthesis > glutamate family
Child terms with annotated genes: Amino acid metabolism > biosynthesis > glutamate family > glutamate-derived amino acids > ornithine (7); Amino acid metabolism > biosynthesis > glutamate family > glutamate-derived amino acids > arginine (6); Amino acid metabolism > biosynthesis > glutamate family > glutamate-derived amino acids > gamma-aminobutyrate (GABA) (6); Amino acid metabolism > biosynthesis > glutamate family > glutamate-derived amino acids > proline (7)

Amino acid metabolism > biosynthesis > glutamate family > glutamate-derived amino acids > ornithine (7):
EL10Ac1g01621, EL10Ac3g06682, EL10Ac5g12130, EL10Ac6g15613, EL10Ac7g17097, EL10Ac8g18791, EL10Ac9g21850

Amino acid metabolism > biosynthesis > glutamate family > glutamate-derived amino acids > arginine (6):
EL10Ac2g04001, EL10Ac4g09117, EL10Ac3g05924, EL10Ac7g16883, EL10Ac1g00972, EL10Ac4g10006

Amino acid metabolism > biosynthesis > glutamate family > glutamate-derived amino acids > gamma-aminobutyrate (GABA) (6):
EL10Ac6g15387, EL10Ac1g01427, EL10Ac6g15386, EL10Ac8g19479, EL10Ac6g15389, EL10Ac9g21472

Amino acid metabolism > biosynthesis > glutamate family > glutamate-derived amino acids > proline (7):
EL10Ac2g04689, EL10Ac2g03195, EL10Ac8g19645, EL10Ac8g19928, EL10Ac7g17447, EL10Ac2g03194, EL10Ac3g07192
